Entner-Doudoroff pathway in Celeribacter halophilus

Class: Carbohydrate metabolism. Proteins placed by automatic annotation (unreviewed entries).

Member: phosphogluconate dehydratase (EC 4.2.1.12). Genes: edd (SAMN04488138_103220, A0A1I3Q5K1)
  6-phospho-D-gluconate = 2-dehydro-3-deoxy-6-phospho-D-gluconate + H2O [RHEA:17277]
